Pathway: Lysine biosynthesis - Streptococcus thermophilus MN-ZLW-002
KEGG pathway stw00300
Organism: Streptococcus thermophilus MN-ZLW-002 (Prokaryotes > Bacteria > Bacilli > Streptococcus)
Genes are placed on KEGG's reference pathway by orthology. The organism may not use every step.
Class: Metabolism > Amino acid metabolism

[Lysine biosynthesis, acetyl-DAP pathway, aspartate => lysine (module M00525, partly present)]
1. L-Aspartate => 4-Phospho-L-aspartate. ATP + L-Aspartate <=> ADP + 4-Phospho-L-aspartate (R00480, EC 2.7.2.4). Catalysed by aspartate kinase: Y1U_C0363.
2. 4-Phospho-L-aspartate => L-Aspartate 4-semialdehyde. L-Aspartate 4-semialdehyde + Orthophosphate + NADP+ <=> 4-Phospho-L-aspartate + NADPH + H+ (R02291, EC 1.2.1.11). Catalysed by aspartate-semialdehyde dehydrogenase: Y1U_C1213.
3. L-Aspartate 4-semialdehyde => (2S,4S)-4-Hydroxy-2,3,4,5-tetrahydrodipicolinate. L-Aspartate 4-semialdehyde + Pyruvate <=> (2S,4S)-4-Hydroxy-2,3,4,5-tetrahydrodipicolinate + H2O (R10147, EC 4.3.3.7). Catalysed by 4-hydroxy-tetrahydrodipicolinate synthase: Y1U_C1212.
4. (2S,4S)-4-Hydroxy-2,3,4,5-tetrahydrodipicolinate => 2,3,4,5-Tetrahydrodipicolinate. 2,3,4,5-Tetrahydrodipicolinate + NAD+ + H2O <=> (2S,4S)-4-Hydroxy-2,3,4,5-tetrahydrodipicolinate + NADH + H+ (R04198, EC 1.17.1.8). Catalysed by 4-hydroxy-tetrahydrodipicolinate reductase: Y1U_C0407. Alternatively: 2,3,4,5-Tetrahydrodipicolinate + NADP+ + H2O <=> (2S,4S)-4-Hydroxy-2,3,4,5-tetrahydrodipicolinate + NADPH + H+ (R04199, EC 1.17.1.8). Catalysed by 4-hydroxy-tetrahydrodipicolinate reductase: Y1U_C0407.
5. 2,3,4,5-Tetrahydrodipicolinate => N-Acetyl-L-2-amino-6-oxopimelate. Reaction R04364. No gene is listed for this step.
6. N-Acetyl-L-2-amino-6-oxopimelate => N6-Acetyl-LL-2,6-diaminoheptanedioate. N6-Acetyl-LL-2,6-diaminoheptanedioate + 2-Oxoglutarate <=> N-Acetyl-L-2-amino-6-oxopimelate + L-Glutamate (R04467, EC 2.6.1.-). Catalysed by aminotransferase: Y1U_C0026.
7. N6-Acetyl-LL-2,6-diaminoheptanedioate <=> LL-2,6-Diaminoheptanedioate. N6-Acetyl-LL-2,6-diaminoheptanedioate + H2O <=> Acetate + LL-2,6-Diaminoheptanedioate (R02733, EC 3.5.1.47). Catalysed by N-acetyldiaminopimelate deacetylase: Y1U_C1723.
8. LL-2,6-Diaminoheptanedioate <=> meso-2,6-Diaminoheptanedioate. Reaction R02735. No gene is listed for this step.
9. meso-2,6-Diaminoheptanedioate => L-Lysine. meso-2,6-Diaminoheptanedioate <=> L-Lysine + CO2 (R00451, EC 4.1.1.20). Catalysed by diaminopimelate decarboxylase: Y1U_C0241.

[Lysine biosynthesis, succinyl-DAP pathway, aspartate => lysine (module M00016, partly present)]
1. L-Aspartate => 4-Phospho-L-aspartate. Reaction R00480 (Y1U_C0363), as in step 1 of module M00525.
2. 4-Phospho-L-aspartate => L-Aspartate 4-semialdehyde. Reaction R02291 (Y1U_C1213), as in step 2 of module M00525.
3. L-Aspartate 4-semialdehyde => (2S,4S)-4-Hydroxy-2,3,4,5-tetrahydrodipicolinate. Reaction R10147 (Y1U_C1212), as in step 3 of module M00525.
4. (2S,4S)-4-Hydroxy-2,3,4,5-tetrahydrodipicolinate => 2,3,4,5-Tetrahydrodipicolinate. Reaction R04198 (Y1U_C0407), as in step 4 of module M00525. Alternatively: Reaction R04199 (Y1U_C0407), as in step 4 of module M00525.
5. 2,3,4,5-Tetrahydrodipicolinate => N-Succinyl-2-L-amino-6-oxoheptanedioate. Succinyl-CoA + 2,3,4,5-Tetrahydrodipicolinate + H2O <=> CoA + N-Succinyl-2-L-amino-6-oxoheptanedioate (R04365, EC 2.3.1.117). Catalysed by 2,3,4,5-tetrahydropyridine-2,6-dicarboxylate N-succinyltransferase: Y1U_C1724.
6. N-Succinyl-2-L-amino-6-oxoheptanedioate <=> N-Succinyl-LL-2,6-diaminoheptanedioate. N-Succinyl-LL-2,6-diaminoheptanedioate + 2-Oxoglutarate <=> N-Succinyl-2-L-amino-6-oxoheptanedioate + L-Glutamate (R04475, EC 2.6.1.17). Catalysed by acetylornithine/N-succinyldiaminopimelate aminotransferase: Y1U_C0449.
7. N-Succinyl-LL-2,6-diaminoheptanedioate => LL-2,6-Diaminoheptanedioate. Reaction R02734. No gene is listed for this step.
8. LL-2,6-Diaminoheptanedioate <=> meso-2,6-Diaminoheptanedioate. Reaction R02735. No gene is listed for this step.
9. meso-2,6-Diaminoheptanedioate => L-Lysine. Reaction R00451 (Y1U_C0241), as in step 9 of module M00525.

[Further reactions]
  UDP-N-acetylmuramoyl-L-alanyl-gamma-D-glutamyl-meso-2,6-diaminopimelate => UDP-N-acetylmuramoyl-L-alanyl-D-glutamyl-6-carboxy-L-lysyl-D-alanyl-D-alanine. ATP + UDP-N-acetylmuramoyl-L-alanyl-gamma-D-glutamyl-meso-2,6-diaminopimelate + D-Alanyl-D-alanine <=> ADP + Orthophosphate + UDP-N-acetylmuramoyl-L-alanyl-D-glutamyl-6-carboxy-L-lysyl-D-alanyl-D-alanine (R04617, EC 6.3.2.10). Catalysed by UDP-N-acetylmuramoyl-tripeptide--D-alanyl-D-alanine ligase: Y1U_C1470.
  L-Homoserine <=> L-Aspartate 4-semialdehyde. L-Homoserine + NAD+ <=> L-Aspartate 4-semialdehyde + NADH + H+ (R01773, EC 1.1.1.3). Catalysed by homoserine dehydrogenase: Y1U_C0451.
  L-Homoserine <=> L-Aspartate 4-semialdehyde. L-Homoserine + NADP+ <=> L-Aspartate 4-semialdehyde + NADPH + H+ (R01775, EC 1.1.1.3). Catalysed by homoserine dehydrogenase: Y1U_C0451.
